One subsystem of AGORA2 Lactobacillus algidus DSM 15638, a genome-scale metabolic model of Lactobacillus algidus DSM 15638, version 2.01: 3 reactions and 2 genes.
Reactions are grouped by the subsystem they have in other AGORA2 strains.

reaction | equation | compartment | EC | gene rule | PMID
Dimethylallyltranstransferase | Dimethylallyl diphosphate + Isopentenyl diphosphate -> Geranyl diphosphate + Diphosphate | cytoplasm | 2.5.1.1 | unknown gene and FC66_RS00630 and unknown genes | -
Geranyltranstransferase | Geranyl diphosphate + Isopentenyl diphosphate -> Farnesyl diphosphate + Diphosphate | cytoplasm | 2.5.1.10 | unknown genes and FC66_RS00630 | -
Farnesyltranstransferase (Trans, Trans, Cis-Geranylgeranyl Diphosphate-Generating) | Farnesyl diphosphate + Isopentenyl diphosphate -> Diphosphate + trans,trans,cis-Geranylgeranyl diphosphate | cytoplasm | 2.5.1.- | FC66_RS01625 | -

Genes: FC66_RS00630, FC66_RS01625

Subsystem: Cholesterol metabolism